Organism: Cucumis sativus
Source: MapMan bin assignment (MapMan store resource 536)

Genes assigned to this bin (3):
- csav3_3g036760
- csav3_6g014670
- csav3_6g014690

MapMan bin: Chromatin organisation > post-translational histone modification > histone acetylation > HD2-type histone deacetylase (HD2/HDT)
Identifier: 12.3.2.4
Parent bin: Chromatin organisation > post-translational histone modification > histone acetylation
